# Pentose and glucuronate interconversions - Cyanobium gracile
KEGG pathway cgc00040
Organism: Cyanobium gracile (Prokaryotes > Bacteria > Cyanobacteriota > Cyanobium)
Genes are placed on KEGG's reference pathway by orthology. The organism may not use every step.
Class: Metabolism > Carbohydrate metabolism

Reactions
UDP-glucose <=> UDP-glucuronate. UDP-glucose + H2O + 2 NAD+ <=> UDP-glucuronate + 2 NADH + 2 H+ (R00286, EC 1.1.1.22). Catalysed by UDPglucose 6-dehydrogenase: Cyagr_2148.
D-Glucuronate <=> L-Gulonate. L-Gulonate + NADP+ <=> D-Glucuronate + NADPH + H+ (R01481, EC 1.1.1.2). Catalysed by alcohol dehydrogenase (NADP+): Cyagr_1949.
D-Glucose 1-phosphate => UDP-glucose. UTP + D-Glucose 1-phosphate <=> Diphosphate + UDP-glucose (R00289, EC 2.7.7.9). Catalysed by UTP---glucose-1-phosphate uridylyltransferase: Cyagr_2881.
D-Ribulose 5-phosphate <=> D-Xylulose 5-phosphate (R01529, EC 5.1.3.1). Catalysed by ribulose-phosphate 3-epimerase: Cyagr_0515.
D-Ribulose <=> D-Ribulose 5-phosphate. ATP + D-Ribulose <=> ADP + D-Ribulose 5-phosphate (R01526, EC 2.7.1.47). Catalysed by D-ribulokinase: Cyagr_1628.
